Gut microbiome atlas model msp_1249: Arginine and proline metabolism
Organism: unclassified Prevotella (metagenomic species pangenome msp_1249)
22 reactions.
The model file names no subsystems; reactions are grouped by the subsystem or pathway that their identifiers have in BiGG, VMH, KEGG or MetaCyc, so a group may be only a fragment of its pathway.

reaction | equation | compartment | EC | gene rule | PMID
rxn00405: L-Arginine carboxy-lyase | L-Arginine + H+ -> CO2 + Agmatine | cytosol | 4.1.1.19 | - | -
rxn00858: Agmatine amidinohydrolase | H2O + Agmatine -> Urea + Putrescine | cytosol | 3.5.3.11 | - | -
rxn00855: Acetyl-CoA:alkane-alpha,omega-diamine N-acetyltransferase | Acetyl-CoA + Putrescine -> CoA + H+ + N-Acetylputrescine | cytosol | 2.3.1.57 | - | -
rxn00856: putrescine:2-oxoglutarate aminotransferase | 2-Oxoglutarate + Putrescine <-> L-Glutamate + 4-Aminobutanal | cytosol | 2.6.1.29, 2.6.1.82 | - | -
rxn00179: ATP:L-glutamate 5-phosphotransferase | ATP + L-Glutamate + H+ <-> ADP + L-Glutamyl 5-phosphate | cytosol | 2.7.2.11 | - | -
rxn02373: L-Glutamate-5-semialdehyde:NADP+ 5-oxidoreductase (phosphorylationg) | NADP + Phosphate + L-Glutamate5-semialdehyde <-> NADPH + L-Glutamyl 5-phosphate | cytosol | 1.2.1.41 | - | -
rxn01637: N2-Acetyl-L-ornithine:2-oxoglutarate aminotransferase | 2-Oxoglutarate + N-Acetylornithine <-> L-Glutamate + 2-Acetamido-5-oxopentanoate | cytosol | 2.6.1.11 | - | -
rxn02465: N-Acetyl-L-glutamate-5-semialdehyde:NADP+ 5-oxidoreductase | NADP + Phosphate + 2-Acetamido-5-oxopentanoate <-> NADPH + n-acetylglutamyl-phosphate | cytosol | 1.2.1.38 | - | -
rxn01917: ATP:N-acetyl-L-glutamate 5-phosphotransferase | ATP + H+ + N-Acetyl-L-glutamate <-> ADP + n-acetylglutamyl-phosphate | cytosol | 2.7.2.8 | - | -
rxn01459: 4-Aminobutyraldehyde:NAD+ oxidoreductase | H2O + NADP + 4-Aminobutanal -> NADPH + 2 H+ + GABA | cytosol | 1.2.1.3 | - | -
rxn01851: 4-aminobutanal:NAD+ 1-oxidoreductase | H2O + NAD + 4-Aminobutanal -> NADH + 2 H+ + GABA | cytosol | 1.2.1.19, 1.2.1.3 | - | -
rxn01029: Agmatine iminohydrolase | H2O + Agmatine -> NH3 + N-Carbamoylputrescine | cytosol | 3.5.3.12 | - | -
rxn00853: N-Carbamoylputrescine amidohydrolase | H2O + 2 H+ + N-Carbamoylputrescine -> CO2 + NH3 + Putrescine | cytosol | 3.5.1.53 | - | -
rxn00469: N2-Acetyl-L-ornithine amidohydrolase | H2O + N-Acetylornithine -> Acetate + Ornithine | cytosol | 3.5.1.14, 3.5.1.16 | - | -
rxn01019: Carbamoyl-phosphate:L-ornithine carbamoyltransferase | Ornithine + Carbamoylphosphate -> Phosphate + 2 H+ + Citrulline | cytosol | 2.1.3.3 | - | -
rxn00929: L-Proline:NAD+ 5-oxidoreductase | NAD + L-Proline <-> NADH + H+ + 1-Pyrroline-5-carboxylate | cytosol | 1.5.1.2 | - | -
rxn00931: L-Proline:NADP+ 5-oxidoreductase | NADP + L-Proline <-> NADPH + H+ + 1-Pyrroline-5-carboxylate | cytosol | 1.5.1.2 | - | -
rxn02356: trans-4-Hydroxy-L-proline:NAD+ 5-oxidoreductase | NAD + trans-4-Hydroxy-L-proline <-> NADH + H+ + 3-Hydroxy-L-1-pyrroline-5-carboxylate | cytosol | 1.5.1.2, 1.5.1.12 | - | -
rxn02358: trans-4-Hydroxy-L-proline:NADP+ 5-oxidoreductase | NADP + trans-4-Hydroxy-L-proline <-> NADPH + H+ + 3-Hydroxy-L-1-pyrroline-5-carboxylate | cytosol | 1.5.1.2, 1.5.1.12 | - | -
rxn03423: N4-Acetylaminobutanal:NAD+ oxidoreductase | H2O + NAD + N4-Acetylaminobutanal -> NADH + 2 H+ + 4-Acetamidobutanoate | cytosol | 1.2.1.3 | - | -
rxn11731: L-arginine:pyruvate aminotransferase | Pyruvate + L-Arginine <-> L-Alanine + 2-Oxo-5-guanidinopentanoate | cytosol | 2.6.1.84 | - | -
rxn14372: carbamoyl-phosphate:N2-succinyl-L-ornithine carbamoyltransferase | Carbamoylphosphate + N2-Succinyl-L-ornithine <-> Phosphate + N-Succinyl-L-citrulline | cytosol | 2.1.3.11 | - | -